UDP-N-acetyl-alpha-D-glucosamine biosynthesis in Pantherophis guttatus

Class: Nucleotide-sugar biosynthesis. Proteins placed by automatic annotation (unreviewed entries).

Sub-pathway: N-acetyl-alpha-D-glucosamine 1-phosphate from alpha-D-glucosamine 6-phosphate (route I)
Step 1 of 2: glucosamine-phosphate N-acetyltransferase (EC 2.3.1.4). Genes: GNPNAT1 (A0A6P9DCU1)
  D-glucosamine 6-phosphate + acetyl-CoA = N-acetyl-D-glucosamine 6-phosphate + CoA + H(+) [RHEA:10292]

Sub-pathway: alpha-D-glucosamine 6-phosphate from D-fructose 6-phosphate
Step 1 of 1: glutamine--fructose-6-phosphate transaminase (isomerizing) (EC 2.6.1.16). Genes: GFPT1 (A0A6P9CPP5)
  D-fructose 6-phosphate + L-glutamine = D-glucosamine 6-phosphate + L-glutamate [RHEA:13237]
